Cobalamin transport and metabolism - Paenibacillus protaetiae
KEGG pathway pprt04980
Organism: Paenibacillus protaetiae (Prokaryotes > Bacteria > Bacilli > Paenibacillus)
Derived from the reference map by orthology, which does not show that the pathway is active here.
Class: Organismal Systems > Digestive system

Interactions and regulation (reference wiring, genes placed by orthology)
- ET464_09620 [MMAB] activates Cob(II)alamin by binding.

Genes
- ET464_09620: cob(I)yrinic acid a,c-diamide adenosyltransferase [K00798; EC 2.5.1.17]
- metH (ET464_06225): methionine synthase [K00548; EC 2.1.1.13]
